Pathway: Virion - Herpesvirus - Colobus angolensis palliatus (Angola colobus)
KEGG pathway cang03266
Organism: Colobus angolensis palliatus (Angola colobus) (Eukaryotes > Animals > Mammals > Primates)
The steps and any description are KEGG's general ones. This genome's genes are matched to them by orthology.
Class: Genetic Information Processing > Information processing in viruses

Genes:
- IDE (105515892): insulin-degrading enzyme isoform X1 [K01408; EC 3.4.24.56]
- TNFRSF14 (105503883): tumor necrosis factor receptor superfamily member 14 [K05152]
- NECTIN1 (105501130): nectin-1 isoform X1 [K06081]
- ITGA5 (105503537): integrin alpha-5 [K06484]
- ITGB3 (105526547): integrin beta-3 [K06493]
- 105526985: nectin-2 [K06531]
- IGF2R (105506730): cation-independent mannose-6-phosphate receptor [K06564]
- 105513087: paired immunoglobulin-like type 2 receptor alpha isoform X1 [K15411]
